Rpl6
Organism: Mus musculus (translated from human by orthology)
Evidence: text mining, prediction, high-throughput screens or automatic expansion of pathway diagrams; not curated as such by hand
Identifier: P47911
Protein name: Large ribosomal subunit protein eL6

Text-mined or predicted regulation:
1. Transcription factors without a cited paper, each regulates transcription of Rpl6: Cebpa, Ctcf, Ets1 [PAZAR, DoRothEA confidence D]; Elk1, Kmt2b, Six5, Smad5, Srf, Tgif2, Zbtb11, Zfx, Zzz3 [ReMap, DoRothEA confidence D]; Myb [RegNetwork, TRED, DoRothEA confidence D]